# Glycosphingolipid biosynthesis - globo and isoglobo series - Corvus brachyrhynchos (American crow)
KEGG pathway cbrc00603
Organism: Corvus brachyrhynchos (American crow) (Eukaryotes > Animals > Birds > Passeriformes)
The steps and any description are KEGG's general ones. This genome's genes are matched to them by orthology.
Class: Metabolism > Glycan biosynthesis and metabolism

Glycosphingolipid biosynthesis, globo-series, LacCer => Gb4Cer (module M00068, complete in this genome):
(1) Lactosylceramide => Globotriaosylceramide. UDP-D-galactose + Lactosylceramide <=> UDP + Globotriaosylceramide (R05960, EC 2.4.1.228). Catalysed by lactosylceramide 4-alpha-galactosyltransferase: 103623365, 103623395.
(2) Globotriaosylceramide => Globoside. UDP-N-acetyl-D-galactosamine + Globotriaosylceramide <=> UDP + Globoside (R05962, EC 2.4.1.79). Catalysed by galactosylgalactosylglucosylceramide beta-D-acetylgalactosaminyltransferase: B3GALNT1 (103615715).

Further reactions:
  iGb3-Cer => iGb4-Cer. UDP-N-acetyl-D-galactosamine + iGb3-Cer <=> UDP + iGb4-Cer (R11321, EC 2.4.1.79). Catalysed by galactosylgalactosylglucosylceramide beta-D-acetylgalactosaminyltransferase: B3GALNT1.
  iGb4-Cer => (Gal)2 (GalNAc)2 (Glc)1 (Cer)1. UDP-N-acetyl-D-galactosamine + iGb4-Cer <=> UDP + G02977 (R11322, EC 2.4.1.88). Catalysed by globoside alpha-N-acetylgalactosaminyltransferase: GBGT1 (103623253).
  Globotriaosylceramide => Lactosylceramide. H2O + Globotriaosylceramide <=> D-Galactose + Lactosylceramide (R05961, EC 3.2.1.22). Catalysed by alpha-galactosidase: GLA (103617906).
  Globoside => Globotriaosylceramide. H2O + Globoside <=> N-Acetyl-D-galactosamine + Globotriaosylceramide (R05963, EC 3.2.1.52). Catalysed by hexosaminidase: HEXA (103613485), HEXB (103620045).
  Globoside => Galactosylgloboside. UDP-D-galactose + Globoside <=> UDP + Galactosylgloboside (R05964, EC 2.4.1.-). Catalysed by beta-1,3-galactosyltransferase 5: B3GALT5 (103617053).
  (Gal)4 (GalNAc)1 (Glc)1 (GlcNAc)1 (Cer)1 => (Gal)4 (GalNAc)1 (Glc)1 (GlcNAc)1 (LFuc)1 (Cer)1. GDP-L-fucose + G00103 <=> GDP + G00104 (R05904, EC 2.4.1.152). Catalysed by 4-galactosyl-N-acetylglucosaminide 3-alpha-L-fucosyltransferase: FUT9 (103619227).
  Galactosylgloboside => Monosialylgalactosylgloboside. CMP-N-acetylneuraminate + Galactosylgloboside <=> CMP + Monosialylgalactosylgloboside (R05967, EC 2.4.3.2). Catalysed by beta-galactoside alpha-2,3-sialyltransferase (sialyltransferase 4A): ST3GAL1 (103619017); beta-galactoside alpha-2,3-sialyltransferase (sialyltransferase 4B): ST3GAL2 (103620157).
  Monosialylgalactosylgloboside => V3(NeuAc)2-Gb5Cer. Monosialylgalactosylgloboside + CMP-N-acetylneuraminate <=> V3(NeuAc)2-Gb5Cer + CMP (R13175, EC 2.4.3.8). Catalysed by alpha-N-acetylneuraminate alpha-2,8-sialyltransferase (sialyltransferase 8A): ST8SIA1 (103617289).
  Globo-H => Globo-A. Globo-H + UDP-N-acetyl-D-galactosamine <=> Globo-A + UDP (R13171, EC 2.4.1.40). Catalysed by histo-blood group ABO system transferase: 103624609.
  Globo-H => Globo-B. Globo-H + UDP-D-galactose <=> Globo-B + UDP (R13172, EC 2.4.1.37). Catalysed by histo-blood group ABO system transferase: 103624609.
  Globoside => Forssman antigen. UDP-N-acetyl-D-galactosamine + Globoside <=> UDP + Forssman antigen (R05965, EC 2.4.1.88). Catalysed by globoside alpha-N-acetylgalactosaminyltransferase: GBGT1.
  Forssman antigen => Globoside. H2O + Forssman antigen <=> N-Acetyl-D-galactosamine + Globoside (R05966, EC 3.2.1.49). Catalysed by alpha-N-acetylgalactosaminidase: NAGA (103618258).
  Globoside => IV4-alpha-Gal-Gb4Cer. UDP-D-galactose + Globoside <=> UDP + IV4-alpha-Gal-Gb4Cer (R11376, EC 2.4.1.228). Catalysed by lactosylceramide 4-alpha-galactosyltransferase: 103623365, 103623395.
  IV4-alpha-Gal-Gb4Cer => NORint. UDP-N-acetyl-D-galactosamine + IV4-alpha-Gal-Gb4Cer <=> UDP + NORint (R11379, EC 2.4.1.79). Catalysed by galactosylgalactosylglucosylceramide beta-D-acetylgalactosaminyltransferase: B3GALNT1.
  NORint => NOR2 antigen. UDP-D-galactose + NORint <=> UDP + NOR2 antigen (R11377, EC 2.4.1.228). Catalysed by lactosylceramide 4-alpha-galactosyltransferase: 103623365, 103623395.

Modules complete in this genome:
  Glycosphingolipid biosynthesis, globo-series, LacCer => Gb4Cer (M00068)
